Organism: Corticibacter populi. Proteins placed by automatic annotation (unreviewed entries).

Member: 3-hydroxyacyl-CoA dehydrogenase (EC 1.1.1.35). Genes: D8I35_06640 (A0A3M6R0I7)
  a (3S)-3-hydroxyacyl-CoA + NAD(+) = a 3-oxoacyl-CoA + NADH + H(+) [RHEA:22432]
Other members. Genes: D8I35_09145 (A0A3M6QVB5)

Pathway: fatty acid beta-oxidation (lipid metabolism) in Corticibacter populi.
